Nutrient uptake > metal homeostasis > reduction-based strategy uptake
Elaeis guineensis, MapMan bin assignment (PLAZA 5.0)

Identifier: 25.4.1
Parent bin: Nutrient uptake > metal homeostasis
Child terms with annotated genes: Nutrient uptake > metal homeostasis > reduction-based strategy uptake > metal ion-chelate reductase (FRO) (4)

Nutrient uptake > metal homeostasis > reduction-based strategy uptake > metal ion-chelate reductase (FRO) (4):
- p5.00_sc00016_p0022
- p5.00_sc00347_p0002
- p5.00_sc00006_p0193
- p5.00_sc00016_p0021
